L-lysine biosynthesis via DAP pathway in Tindallia californiensis

Class: Amino-acid biosynthesis. Proteins placed by automatic annotation (unreviewed entries).

Sub-pathway: (S)-tetrahydrodipicolinate from L-aspartate
Step 1 of 4: aspartate kinase (EC 2.7.2.4). Genes: SAMN05192546_101135 (A0A1H3IF24), SAMN05192546_102136 (A0A1H3JWE8), SAMN05192546_104276 (A0A1H3MTY7)
  L-aspartate + ATP = 4-phospho-L-aspartate + ADP [RHEA:23776]
Step 3 of 4: 4-hydroxy-tetrahydrodipicolinate synthase (EC 4.3.3.7). Genes: dapA (SAMN05192546_101138, A0A1H3IFN8)
  L-aspartate 4-semialdehyde + pyruvate = (2S,4S)-4-hydroxy-2,3,4,5-tetrahydrodipicolinate + H2O + H(+) [RHEA:34171]
Step 4 of 4: 4-hydroxy-tetrahydrodipicolinate reductase (EC 1.17.1.8). Genes: dapB (SAMN05192546_101137, A0A1H3IFV9)
  (S)-2,3,4,5-tetrahydrodipicolinate + NADP(+) + H2O = (2S,4S)-4-hydroxy-2,3,4,5-tetrahydrodipicolinate + NADPH + H(+) [RHEA:35331]
  (S)-2,3,4,5-tetrahydrodipicolinate + NAD(+) + H2O = (2S,4S)-4-hydroxy-2,3,4,5-tetrahydrodipicolinate + NADH + H(+) [RHEA:35323]

Sub-pathway: DL-2,6-diaminopimelate from LL-2,6-diaminopimelate
Step 1 of 1: diaminopimelate epimerase (EC 5.1.1.7). Genes: dapF (SAMN05192546_105311, A0A1H3NVF2)
  (2S,6S)-2,6-diaminopimelate = meso-2,6-diaminopimelate [RHEA:15393]

Sub-pathway: L-lysine from DL-2,6-diaminopimelate
Step 1 of 1: diaminopimelate decarboxylase (EC 4.1.1.20). Genes: lysA (SAMN05192546_10977, A0A1H3QH62)
  meso-2,6-diaminopimelate + H(+) = L-lysine + CO2 [RHEA:15101]
